One carbon pool by folate in unclassified Clostridiales 1 (metagenomic species pangenome msp_1314)
Subsystem of Gut microbiome atlas model msp_1314, a genome-scale metabolic model of unclassified Clostridiales 1 (metagenomic species pangenome msp_1314). It holds 14 reactions.
The model file names no subsystems; reactions are grouped by the subsystem or pathway that their identifiers have in BiGG, VMH, KEGG or MetaCyc, so a group may be only a fragment of its pathway.

- NADH + H+ + Dihydrofolate → NAD + Tetrahydrofolate in the cytosol. 5,6,7,8-Tetrahydrofolate:NAD+ oxidoreductase (EC 1.5.1.3), no gene assigned.
- ATP + Formate + Tetrahydrofolate → ADP + Phosphate + 10-Formyltetrahydrofolate in the cytosol. Formate:tetrahydrofolate ligase (ADP-forming) (EC 3.5.4.9, 6.3.4.3), no gene assigned.
- H2O + 5-10-Methenyltetrahydrofolate ⇌ H+ + 10-Formyltetrahydrofolate in the cytosol. 5,10-Methenyltetrahydrofolate 5-hydrolase(decyclizing) (EC 3.5.4.9, 6.3.4.3), no gene assigned.
- 10-Formyltetrahydrofolate + L-Methionyl-tRNA → H+ + Tetrahydrofolate + N-Formylmethionyl-tRNA in the cytosol. 10-Formyltetrahydrofolate:L-methionyl-tRNA N-formyltransferase (EC 2.1.2.9), no gene assigned.
- 2 NADP + Tetrahydrofolate → 2 NADPH + 2 H+ + Folate in the cytosol. dihydrofolate reductase (EC 1.5.1.3), no gene assigned.
- 2 NAD + Tetrahydrofolate ⇌ 2 NADH + 2 H+ + Folate in the cytosol. 5,6,7,8-Tetrahydrofolate:NAD+ oxidoreductase (EC 1.5.1.3), no gene assigned.
- NADPH + H+ + Dihydrofolate → NADP + Tetrahydrofolate in the cytosol. 5,6,7,8-Tetrahydrofolate:NADP+ oxidoreductase (EC 1.5.1.3), no gene assigned.
- NADP + 5-10-Methylenetetrahydrofolate ⇌ NADPH + 5-10-Methenyltetrahydrofolate in the cytosol. 5,10-methylenetetrahydrofolate:NADP+ oxidoreductase (EC 1.5.1.5), no gene assigned.
- H2O + 5-10-Methenyltetrahydrofolate ⇌ H+ + 5-Formyltetrahydrofolate in the cytosol. S-Aminomethyldihydrolipoylprotein:(6S)-tetrahydrofolate (EC 2.1.2.10), no gene assigned.
- ATP + 5-Formyltetrahydrofolate → ADP + Phosphate + 5-10-Methenyltetrahydrofolate in the cytosol. 5-Formyltetrahydrofolate cyclo-ligase (ADP-forming) (EC 6.3.3.2), no gene assigned.
- H2O + 5-10-Methenyltetrahydrofolate + GAR → 2 H+ + Tetrahydrofolate + N-Formyl-GAR in the cytosol. rxn03005 (EC 2.1.2.2), no gene assigned.
- NAD + Dihydrofolate → NADH + H+ + Folate in the cytosol. Dihydrofolate:NAD+ oxidoreductase (EC 1.5.1.3), no gene assigned.
- NADP + Dihydrofolate → NADPH + H+ + Folate in the cytosol. Dihydrofolate:NADP+ oxidoreductase (EC 1.5.1.3), no gene assigned.
- NADH + H+ + 5-10-Methylenetetrahydrofolate → NAD + 5-Methyltetrahydrofolate in the cytosol. 5-methyltetrahydrofolate:NAD+ oxidoreductase (EC 1.5.1.20), no gene assigned.